Hexose metabolism in Nonomuraea turkmeniaca

Class: Carbohydrate metabolism. Proteins placed by automatic annotation (unreviewed entries).

Member: aldose 1-epimerase (EC 5.1.3.3). Genes: ETD86_39675 (A0A5S4F3H3)
  alpha-D-glucose = beta-D-glucose [RHEA:10264]
